Agmatine biosynthesis in Gossypium klotzschianum

Class: Amine and polyamine biosynthesis. Proteins placed by automatic annotation (unreviewed entries).

Sub-pathway: agmatine from L-arginine
Step 1 of 1: arginine decarboxylase (EC 4.1.1.19). Genes: Goklo_026611 (A0A7J8TVL3), Goklo_017025 (A0A7J8UG46), Goklo_003165 (A0A7J8VVJ7)
  L-arginine + H(+) = agmatine + CO2 [RHEA:17641]
